Biotin metabolism in Photobacterium phosphoreum
Subsystem of Photobacterium_phosphoreum_A38_bc82_testmultiplegenomes (TheMEMOLab/SalmonMicrobialGenomeAtlas_SMGA), a genome-scale metabolic model of Photobacterium phosphoreum. It holds 7 reactions and 9 genes.

1. 8-amino-7-oxononanoate synthase (AOXSr), EC 2.3.1.47
   L-alanine + H+ + Pimeloyl-CoA ⇌ 8-Amino-7-oxononanoate + CO2 + CoA  (cytosol)
   Genes: Photobacterium_phosphoreum_A38_bc82__testmultiplegenomes.RAST.CDS.1082

2. adenosylmethionine-8-amino-7-oxononanoate transaminase (AMAOTr), EC 2.6.1.62
   8-Amino-7-oxononanoate + S-Adenosyl-L-methionine ⇌ S-Adenosyl-4-methylthio-2-oxobutanoate + 7,8-Diaminononanoate  (cytosol)
   Genes: Photobacterium_phosphoreum_A38_bc82__testmultiplegenomes.RAST.CDS.1084

3. dethiobiotin synthase (DBTS), EC 6.3.3.3
   ATP + CO2 + 7,8-Diaminononanoate → ADP + Dethiobiotin + 3 H+ + phosphate  (cytosol)
   Genes: Photobacterium_phosphoreum_A38_bc82__testmultiplegenomes.RAST.CDS.1080

4. biotin-[acetyl-CoA-carboxylase] ligase, irreversible (BACCLi)
   Biotinyl-5-AMP + Diphosphate → ATP + Biotin + H+  (cytosol)
   Genes: Photobacterium_phosphoreum_A38_bc82__testmultiplegenomes.RAST.CDS.2243 or Photobacterium_phosphoreum_A38_bc82__testmultiplegenomes.RAST.CDS.2244

5. Biotin sulfoxide reductase (BSORy), EC 1.-.-.-
   d-biotin d-sulfoxide + H+ + NADPH → Biotin + H2O + NADP+  (cytosol)
   Genes: Photobacterium_phosphoreum_A38_bc82__testmultiplegenomes.RAST.CDS.224 or Photobacterium_phosphoreum_A38_bc82__testmultiplegenomes.RAST.CDS.3447

6. Holocarboxylase Synthestase (Biotin Protein Ligase) (BTNPL)
   Apocarboxylase (Lys residue) + Biotinyl-5-AMP → AMP + Holocarboxylase (biotin covalent bound to Lys residue of apoC) + H+  (cytosol)
   Genes: Photobacterium_phosphoreum_A38_bc82__testmultiplegenomes.RAST.CDS.2244 or Photobacterium_phosphoreum_A38_bc82__testmultiplegenomes.RAST.CDS.2243

7. biotin-carboxyl-carrier-protein:carbon-dioxide ligase (ADP-forming) (BTNCLi)
   Holocarboxylase (biotin covalent bound to Lys residue of apoC) + ATP + Bicarbonate → ADP + Carboxybiotin-carboxyl-carrier protein + H+ + phosphate  (cytosol)
   Genes: (Photobacterium_phosphoreum_A38_bc82__testmultiplegenomes.RAST.CDS.2243 or Photobacterium_phosphoreum_A38_bc82__testmultiplegenomes.RAST.CDS.2244) and Photobacterium_phosphoreum_A38_bc82__testmultiplegenomes.RAST.CDS.2200 and Photobacterium_phosphoreum_A38_bc82__testmultiplegenomes.RAST.CDS.2201